CA1P biosynthesis

Organism: Elaeis guineensis
Source: OilpalmCyc enzyme list, placed on PMN pathways by enzyme name (computationally predicted pathway/genome database)

Identifier: PWYQT-4433
Synonyms: 2-carboxy-D-arabinitol 1-phosphate biosynthesis
Pathway class: Sugar Derivative Biosynthesis

Summary (from the reference record of this pathway):
General Information: 2-carboxy-D-arabinitol 1-phosphate (CA1P) limits photosynthetic CO2 assimilation at low light because it is a potent, naturally occurring inhibitor of Rubisco (ribulose-1,5-bisphosphate carboxylase/oxygenase; see Calvin-Benson-Bassham cycle). Indeed, Rubisco is only active when an essential lysine residue within the large subunit is carbamylated with CO2 followed by coordination of Mg2+ to form a ternary complex at the catalytic site [PMID 11848907]. CA1P is a naturally occurring analogue of the transition-state of the carboxylase reaction. Its tight binding to the active site of carbamylated Rubisco inhibits the enzyme's catalytic activity [PMID 16593807]. CA1P is important in the diurnal regulation of photosynthesis, particularly during periods of low irradiance or darkness. On transition from dark to light, Rubisco activase promotes the release of CA1P from the catalytic site of Rubisco, and free CA1P is rendered noninhibitory by the action of a light-activated CA1P-phosphatase. CA1P has been shown to be synthesized in a variety of plant species including Arabidopsis thaliana [PMID 16668153] but its biosynthetic pathway has only been determined by radiotracer experiments [PMID 16669073, 11917127] and no enzymes of this biosynthetic process have been characterized.

Reactions in order:
1. β-D-fructofuranose 1,6-bisphosphate => hamamelose-2^1,5-bisphosphate (RXNQT-4146)
   no enzyme is linked to this step in the database
2. hamamelose-2^1,5-bisphosphate + 2 H2O => hamamelose + 2 phosphate (RXNQT-4147)
   no enzyme is linked to this step in the database
3. hamamelose => 2-carboxy-D-arabinitol (RXNQT-4148)
   no enzyme is linked to this step in the database
4. H2O + 2-carboxy-D-arabinitol 1-phosphate => phosphate + 2-carboxy-D-arabinitol (EC 3.1.3.63; 2-CARBOXY-D-ARABINITOL-1-PHOSPHATASE-RXN)
   enzyme: 2-carboxy-D-arabinitol-1-phosphatase, encoded by p5.00_sc00012_p0029, p5.00_sc00001_p0505

Genes (2): p5.00_sc00012_p0029, p5.00_sc00001_p0505
